Quorum sensing - Paenibacillus polygoni
KEGG pathway ppog02024
Organism: Paenibacillus polygoni (Prokaryotes > Bacteria > Bacilli > Paenibacillus)
Genes are placed on KEGG's reference pathway by orthology. The organism may not use every step.
Class: Cellular Processes > Cellular community - prokaryotes

Quorum sensing (QS) is a regulatory system that allows bacteria to share information about cell density and adjust gene expression accordingly. All QS bacteria produce and release chemical signal molecules called autoinducers (AIs) that increase in concentration as a function of cell density. The most commonly studied AIs belong to one of the following three categories: acylated homoserine lactones, also referred to as AI-1, used by Gram-negative bacteria; peptide signals, used by Gram-positive bacteria; and AI-2, used by both Gram-negative and Gram-positive bacteria. QS can be divided into at least 4 steps: production of AIs by the bacterial cell; release of AIs, either actively or passively, into the surrounding environment; recognition of AIs by specific receptors; and leading to changes in gene regulation once they exceed a threshold concentration. The processes controlled by QS include virulence, competence, conjugation, antibiotic production, motility, sporulation, and biofilm formation.

Interactions and regulation (reference wiring, genes placed by orthology):
* QPK24_00595 [spo0F] activates spo0A by phosphorylation.

Genes:
* hfq (QPK24_15740): RNA chaperone Hfq [K03666]
* trpE (QPK24_16225): anthranilate synthase component I [K01657; EC 4.1.3.27]
* QPK24_14230: long-chain fatty acid--CoA ligase [K01897; EC 6.2.1.3]
* QPK24_13685: glycoside hydrolase family 5 protein [K01218; EC 3.2.1.78]
* ribD (QPK24_16495): bifunctional diaminohydroxyphosphoribosylaminopyrimidine deaminase/5-amino-6-(5-phosphoribosylamino)uracil reductase RibD [K11752; EC 3.5.4.26, 1.1.1.193]
* QPK24_15080: DMT family transporter [K09936]
* QPK24_15085: DMT family transporter [K09936]
* QPK24_17920: peptide ABC transporter substrate-binding protein [K15580]
* QPK24_17915: ABC transporter permease [K15581]
* QPK24_17910: ABC transporter permease [K15582]
* QPK24_17905: ABC transporter ATP-binding protein [K15583]
* QPK24_17900: ATP-binding cassette domain-containing protein [K10823]
* QPK24_05620: ABC transporter substrate-binding protein [K02035]
* QPK24_10465: ABC transporter substrate-binding protein [K02035]
* QPK24_15170: ABC transporter substrate-binding protein [K02035]
* QPK24_23400: ABC transporter substrate-binding protein [K02035]
* QPK24_10475: ABC transporter permease [K02033]
* QPK24_15165: ABC transporter permease [K02033]
* QPK24_23395: ABC transporter permease [K02033]
* QPK24_10470: ABC transporter permease [K02034]
* QPK24_15160: ABC transporter permease [K02034]
* QPK24_23390: ABC transporter permease [K02034]
* QPK24_10480: ABC transporter ATP-binding protein [K02031, K02032]
* QPK24_15155: ABC transporter ATP-binding protein [K02031]
* QPK24_23385: ABC transporter ATP-binding protein [K02031]
* QPK24_15150: ATP-binding cassette domain-containing protein [K02032]
* QPK24_23380: dipeptide ABC transporter ATP-binding protein [K02032]
* yidC (QPK24_14525): membrane protein insertase YidC [K03217]
* QPK24_23500: YidC/Oxa1 family membrane protein insertase [K03217]
* secE (QPK24_21240): preprotein translocase subunit SecE [K03073]
* secG (QPK24_00880): preprotein translocase subunit SecG [K03075]
* secY (QPK24_21065): preprotein translocase subunit SecY [K03076]
* yajC (QPK24_18980): preprotein translocase subunit YajC [K03210]
* secA (QPK24_21590): preprotein translocase subunit SecA [K03070; EC 7.4.2.8]
* ftsY (QPK24_08730): signal recognition particle-docking protein FtsY [K03110]
* ffh (QPK24_08775): signal recognition particle protein [K03106; EC 3.6.5.4]
* QPK24_21725: response regulator transcription factor [K07692]
* QPK24_00595: response regulator [K02490]
* spo0A (QPK24_16675): sporulation transcription factor Spo0A [K07699]

Compounds on the reference map, across all species:
Oxygen; Orthophosphate; Sulfate; Succinate semialdehyde; 4-Aminobutanoate; L-Noradrenaline; L-Adrenaline; L-Fucose; N-Butyryl-L-homoserine lactone; N-(3-Oxooctanoyl)homoserine lactone; N-Heptanoylhomoserine lactone; N-(3-Hydroxy-7-cis-tetradecenoyl)homoserine lactone; 2-Heptyl-3-hydroxy-quinolone; AI-2; 3',5'-Cyclic diGMP; CAI-1; N-Acyl-L-homoserine lactone; cis-11-Methyl-2-dodecenoic acid; 2-Heptyl-4(1H)-quinolone; N-(4-Coumaroyl)-L-homoserine lactone; (4S)-4-Hydroxy-5-phosphooxypentane-2,3-dione; N-(3-Hydroxybutanoyl)-L-homoserine lactone; N-Hexanoyl-L-homoserine lactone; N-(3-Oxohexanoyl)-L-homoserine lactone; N-Octanoyl-L-homoserine lactone; N-3-Hydroxyoctanoyl-L-homoserine lactone; N-3-Oxo-dodecanoyl-L-homoserine lactone; cis-2-Dodecenoic acid; AIP-1; CSP; CSP; Blp; SHP2; SHP3; cCF10; iCF10; cAD1; iAD1; ComX pheromone; PhrA pentapeptide; PhrC pentapeptide; PhrE pentapeptide; PhrF pentapeptide; PhrG pentapeptide; PhrH pentapeptide; PhrK pentapeptide; NprX peptide; PapR peptide; AIP-2; AIP-3; AIP-4; AgrD peptide; AgrD1 peptide; GBAP; R-THMF

Related pathways:
* Flagellar assembly
